Lipoprotein biosynthesis (diacylglyceryl transfer) in Roseisalinus antarcticus

Class: Protein modification. Proteins placed by automatic annotation (unreviewed entries).

Member: phosphatidylglycerol--prolipoprotein diacylglyceryl transferase (EC 2.5.1.145). Genes: lgt (ROA7023_00839, A0A1Y5RWI2)
  L-cysteinyl-[prolipoprotein] + a 1,2-diacyl-sn-glycero-3-phospho-(1'-sn-glycerol) = an S-1,2-diacyl-sn-glyceryl-L-cysteinyl-[prolipoprotein] + sn-glycerol 1-phosphate + H(+) [RHEA:56712]
